PTPRU
Organism: Callithrix jacchus

Ligands in cell-cell communication lists:
- OMG: listed by ConnectomeDB2025; inferred from the human pair; PMID 36178190
- OSTN: listed by ConnectomeDB2025; inferred from the human pair; PMID 36178190